Organism: Musa acuminata
Source: BananaCyc enzyme list, placed on PMN pathways by enzyme name (computationally predicted pathway/genome database)

Steps:
1. ATP + L-methionine + H2O => S-adenosyl-L-methionine + phosphate + diphosphate (EC 2.5.1.6)
   enzyme: methionine adenosyltransferase, encoded by MA05_G23390, MA05_G23980, MA01_G06520, MA05_G28480, MA01_G09270, MA11_G24630, MA01_G11680, MA03_G12530, MA07_G02100, MA02_G09900, MA08_G06060, MA03_G08390

Genes (12): MA05_G23390, MA05_G23980, MA01_G06520, MA05_G28480, MA01_G09270, MA11_G24630, MA01_G11680, MA03_G12530, MA07_G02100, MA02_G09900, MA08_G06060, MA03_G08390

Pathway name: S-adenosyl-L-methionine biosynthesis

Identifier: SAM-PWY
Synonyms: S-adenosylmethionine biosynthesis
Pathway class: S-adenosyl-L-methionine Biosynthesis
Part of: L-methionine salvage cycle I (bacteria and plants); L-methionine salvage cycle II (plants)
Linked pathways: L-methionine -> L-methionine biosynthesis I
Evidence in the reference record: experimental

Summary (from the reference record of this pathway):
The biosynthesis of S-adenosylmethionine (SAM), an important methyl donor, is from methionine. The condensation of methionine and ATP results in a positively charged and thus active sulfonium ion in SAM, and consequently the bounded methyl group can be easily transferred to methyl acceptors.
